Spermidine biosynthesis in Centipeda timonae

Class: Amine and polyamine biosynthesis. Proteins placed by automatic annotation (unreviewed entries).

Sub-pathway: spermidine from putrescine
Step 1 of 1: spermidine synthase (EC 2.5.1.16). Genes: speE (H1B31_08860, A0A7G7VIL8)
  S-adenosyl 3-(methylsulfanyl)propylamine + putrescine = S-methyl-5'-thioadenosine + spermidine + H(+) [RHEA:12721]
